Pathway: Cobalamin transport and metabolism - Polynucleobacter tropicus
KEGG pathway ptrp04980
Organism: Polynucleobacter tropicus (Prokaryotes > Bacteria > Betaproteobacteria > Polynucleobacter)
Derived from the reference map by orthology, which does not show that the pathway is active here.
Class: Organismal Systems > Digestive system

Interactions and regulation (reference wiring, genes placed by orthology):
* DCO17_08905 [MMAB] activates Cob(II)alamin by binding.
* Cobamide coenzyme activates DCO17_05525 [MUT].
* Cobamide coenzyme binds DCO17_05520 [MMAA].
* DCO17_05520 [MMAA] binds DCO17_05525 [MUT].

Genes:
* DCO17_08905: cob(I)yrinic acid a,c-diamide adenosyltransferase [K00798; EC 2.5.1.17]
* DCO17_05520: methylmalonyl Co-A mutase-associated GTPase MeaB [K07588; EC 3.6.5.-]
* DCO17_05525: methylmalonyl-CoA mutase [K01847; EC 5.4.99.2]
* DCO17_09855: methionine synthase [K00548; EC 2.1.1.13]
* DCO17_09860: 5-methyltetrahydrofolate--homocysteine methyltransferase [K00548; EC 2.1.1.13]
